Organism: Cajanus cajan
Source: PlantRegMap
Method: promoter scan with the factor's binding motif, no further support

Genes with the motif in their promoter (328):
C.cajan_39883 C.cajan_11652 C.cajan_09749 C.cajan_35184 C.cajan_37207 C.cajan_12783 C.cajan_43445 C.cajan_11679 C.cajan_05368 C.cajan_08344 C.cajan_38971 C.cajan_18348 C.cajan_26285 C.cajan_11321 C.cajan_12995 C.cajan_37684 C.cajan_29370 C.cajan_32733 C.cajan_31972 C.cajan_34161 C.cajan_30982 C.cajan_38226 C.cajan_28942 C.cajan_21469 C.cajan_28185
C.cajan_14209 C.cajan_18786 C.cajan_10614 C.cajan_36029 C.cajan_36384 C.cajan_10906 C.cajan_13572 C.cajan_06463 C.cajan_13008 C.cajan_06671 C.cajan_32754 C.cajan_34854 C.cajan_21762 C.cajan_20289 C.cajan_47484 C.cajan_20071 C.cajan_22142 C.cajan_41368 C.cajan_16566 C.cajan_29450 C.cajan_12312 C.cajan_06725 C.cajan_38222 C.cajan_41943 C.cajan_34043
C.cajan_46752 C.cajan_02824 C.cajan_37951 C.cajan_47878 C.cajan_46616 C.cajan_26699 C.cajan_25865 C.cajan_04058 C.cajan_22314 C.cajan_27635 C.cajan_28327 C.cajan_25509 C.cajan_21063 C.cajan_23322 C.cajan_09908 C.cajan_23165 C.cajan_09762 C.cajan_36782 C.cajan_21757 C.cajan_43183 C.cajan_42430 C.cajan_24379 C.cajan_16705 C.cajan_13419 C.cajan_43280
C.cajan_46003 C.cajan_13618 C.cajan_09238 C.cajan_32036 C.cajan_28187 C.cajan_18268 C.cajan_12283 C.cajan_28133 C.cajan_02640 C.cajan_47121 C.cajan_26193 C.cajan_01958 C.cajan_41241 C.cajan_24945 C.cajan_43559 C.cajan_27009 C.cajan_40551 C.cajan_22303 C.cajan_24039 C.cajan_13571 C.cajan_30011 C.cajan_43231 C.cajan_20612 C.cajan_13335 C.cajan_26125
C.cajan_23051 C.cajan_38024 C.cajan_16313 C.cajan_30594 C.cajan_45503 C.cajan_44231 C.cajan_34645 C.cajan_00808 C.cajan_46188 C.cajan_18701 C.cajan_42959 C.cajan_02863 C.cajan_36932 C.cajan_12378 C.cajan_33778 C.cajan_29581 C.cajan_02367 C.cajan_33851 C.cajan_41411 C.cajan_07062 C.cajan_30252 C.cajan_28215 C.cajan_14833 C.cajan_07082 C.cajan_19752
C.cajan_23501 C.cajan_07425 C.cajan_46116 C.cajan_40353 C.cajan_21489 C.cajan_42979 C.cajan_15885 C.cajan_42211 C.cajan_45343 C.cajan_01402 C.cajan_34148 C.cajan_32342 C.cajan_07630 C.cajan_33909 C.cajan_42713 C.cajan_11433 C.cajan_46615 C.cajan_48179 C.cajan_38224 C.cajan_39631 C.cajan_18782 C.cajan_05534 C.cajan_36033 C.cajan_38580 C.cajan_40738
C.cajan_46769 C.cajan_28221 C.cajan_31481 C.cajan_19771 C.cajan_44731 C.cajan_05752 C.cajan_33401 C.cajan_36227 C.cajan_41329 C.cajan_41094 C.cajan_41523 C.cajan_31872 C.cajan_44906 C.cajan_16337 C.cajan_23563 C.cajan_07787 C.cajan_28470 C.cajan_16379 C.cajan_42840 C.cajan_17811 C.cajan_12202 C.cajan_48534 C.cajan_24262 C.cajan_04207 C.cajan_20735
C.cajan_07863 C.cajan_29648 C.cajan_27802 C.cajan_29143 C.cajan_22918 C.cajan_45985 C.cajan_34565 C.cajan_09758 C.cajan_29854 C.cajan_20469 C.cajan_17710 C.cajan_13378 C.cajan_10037 C.cajan_22604 C.cajan_24235 C.cajan_19393 C.cajan_09189 C.cajan_22906 C.cajan_26927 C.cajan_06787 C.cajan_11800 C.cajan_36092 C.cajan_13402 C.cajan_15331 C.cajan_03393
C.cajan_02206 C.cajan_23066 C.cajan_24540 C.cajan_35337 C.cajan_12866 C.cajan_35866 C.cajan_32481 C.cajan_05818 C.cajan_28884 C.cajan_03243 C.cajan_21093 C.cajan_11313 C.cajan_30060 C.cajan_45345 C.cajan_42087 C.cajan_36377 C.cajan_25006 C.cajan_26354 C.cajan_16775 C.cajan_39922 C.cajan_32858 C.cajan_23071 C.cajan_34927 C.cajan_28194 C.cajan_00916
C.cajan_05755 C.cajan_38441 C.cajan_29344 C.cajan_13499 C.cajan_13653 C.cajan_41884 C.cajan_22902 C.cajan_16503 C.cajan_47318 C.cajan_14743 C.cajan_45558 C.cajan_10269 C.cajan_07793 C.cajan_37281 C.cajan_19376 C.cajan_21985 C.cajan_44089 C.cajan_16568 C.cajan_20739 C.cajan_28276 C.cajan_38074 C.cajan_45730 C.cajan_28853 C.cajan_03142 C.cajan_22481
C.cajan_08427 C.cajan_44968 C.cajan_41363 C.cajan_10962 C.cajan_42449 C.cajan_17687 C.cajan_39602 C.cajan_32622 C.cajan_41444 C.cajan_34896 C.cajan_47143 C.cajan_03145 C.cajan_12260 C.cajan_16206 C.cajan_36145 C.cajan_42321 C.cajan_42803 C.cajan_18812 C.cajan_04066 C.cajan_31706 C.cajan_16479 C.cajan_44233 C.cajan_19426 C.cajan_05885 C.cajan_21146
C.cajan_09313 C.cajan_30215 C.cajan_36172 C.cajan_02178 C.cajan_06723 C.cajan_28589 C.cajan_27076 C.cajan_27309 C.cajan_37514 C.cajan_11638 C.cajan_44460 C.cajan_22076 C.cajan_13330 C.cajan_30286 C.cajan_21755 C.cajan_33591 C.cajan_45560 C.cajan_46991 C.cajan_36442 C.cajan_28397 C.cajan_14951 C.cajan_39105 C.cajan_09057 C.cajan_27124 C.cajan_08447
C.cajan_45145 C.cajan_28059 C.cajan_14174 C.cajan_23049 C.cajan_05838 C.cajan_06712 C.cajan_15622 C.cajan_41237 C.cajan_32575 C.cajan_02368 C.cajan_22479 C.cajan_01237 C.cajan_04076 C.cajan_23478 C.cajan_23370 C.cajan_06808 C.cajan_47591 C.cajan_15699 C.cajan_44154 C.cajan_28288 C.cajan_18049 C.cajan_29419 C.cajan_20003 C.cajan_24910 C.cajan_30766
C.cajan_37968 C.cajan_39860 C.cajan_12707

Regulon: C.cajan_40877 targets
